# Protein translocation > nucleus > nucleocytoplasmic transport

Organism: Galdieria sulphuraria
Source: MapMan bin assignment (Mercator4 X4, Ensembl Plants 39)

Protein translocation > nucleus > nucleocytoplasmic transport > nuclear pore complex (NPC) (9):
Gasu_53070 Gasu_20890 Gasu_61000 Gasu_56480 Gasu_47010 Gasu_14790 Gasu_38200 Gasu_57590 Gasu_03300

Protein translocation > nucleus > nucleocytoplasmic transport > karyopherin beta transport receptors (6):
Gasu_02720 Gasu_14650 Gasu_23070 Gasu_36860 Gasu_38160 Gasu_43610

Protein translocation > nucleus > nucleocytoplasmic transport > importin alpha adaptor proteins (2):
Gasu_36300, Gasu_15130

Protein translocation > nucleus > nucleocytoplasmic transport > Ran GTPase (1):
- Gasu_30740 (GTP-binding nuclear protein Ran)

Protein translocation > nucleus > nucleocytoplasmic transport > Ran-GAP GTPase activating component (1):
- Gasu_54690 (RAN GTPase-activating protein 1)

Protein translocation > nucleus > nucleocytoplasmic transport > RanBP1 GTPase activation accessory protein (1):
- Gasu_53080 (E3 SUMO-protein ligase RanBP2)

Identifier: 23.5.1
Parent bin: Protein translocation > nucleus
Child terms with annotated genes: Protein translocation > nucleus > nucleocytoplasmic transport > nuclear pore complex (NPC) (9); Protein translocation > nucleus > nucleocytoplasmic transport > karyopherin beta transport receptors (6); Protein translocation > nucleus > nucleocytoplasmic transport > importin alpha adaptor proteins (2); Protein translocation > nucleus > nucleocytoplasmic transport > Ran GTPase (1); Protein translocation > nucleus > nucleocytoplasmic transport > Ran-GAP GTPase activating component (1); Protein translocation > nucleus > nucleocytoplasmic transport > RanBP1 GTPase activation accessory protein (1)
